(R)-pantothenate biosynthesis in Kyrpidia tusciae DSM 2912

Class: Cofactor biosynthesis. Proteins placed by automatic annotation (unreviewed entries).

Sub-pathway: (R)-pantoate from 3-methyl-2-oxobutanoate
Step 1 of 2: 3-methyl-2-oxobutanoate hydroxymethyltransferase (EC 2.1.2.11). Genes: panB (Btus_1694, D5WPY7)
  (6R)-5,10-methylene-5,6,7,8-tetrahydrofolate + 3-methyl-2-oxobutanoate + H2O = 2-dehydropantoate + (6S)-5,6,7,8-tetrahydrofolate [RHEA:11824]
Step 2 of 2: 2-dehydropantoate 2-reductase (EC 1.1.1.169). Genes: Btus_3025 (D5WVV5)
  (R)-pantoate + NADP(+) = 2-dehydropantoate + NADPH + H(+) [RHEA:16233]

Sub-pathway: beta-alanine from L-aspartate
Step 1 of 1: aspartate 1-decarboxylase (EC 4.1.1.11). Genes: panD (Btus_1692, D5WPY5)
  L-aspartate + H(+) = beta-alanine + CO2 [RHEA:19497]

Sub-pathway: (R)-pantothenate from (R)-pantoate and beta-alanine
Step 1 of 1: pantoate--beta-alanine ligase (AMP-forming) (EC 6.3.2.1). Genes: panC (Btus_1693, D5WPY6)
  (R)-pantoate + beta-alanine + ATP = (R)-pantothenate + AMP + diphosphate + H(+) [RHEA:10912]
